L-serine biosynthesis in Callorhinchus milii

Class: Amino-acid biosynthesis. Proteins placed by automatic annotation (unreviewed entries).

Sub-pathway: L-serine from 3-phospho-D-glycerate
Step 1 of 3: phosphoglycerate dehydrogenase (EC 1.1.1.95). Genes: V9KMU6, LOC103176438 (A0A4W3I6C0)
  (2R)-3-phosphoglycerate + NAD(+) = 3-phosphooxypyruvate + NADH + H(+) [RHEA:12641]
Step 2 of 3: phosphoserine transaminase (EC 2.6.1.52). Genes: K4G027, V9L5A4, psat1 (A0A4W3HY03), ENSCMIG00000018459.1 (A0A4W3JMC4)
  O-phospho-L-serine + 2-oxoglutarate = 3-phosphooxypyruvate + L-glutamate [RHEA:14329]
  4-(phosphooxy)-L-threonine + 2-oxoglutarate = (R)-3-hydroxy-2-oxo-4-phosphooxybutanoate + L-glutamate [RHEA:16573]
Step 3 of 3: phosphoserine phosphatase (EC 3.1.3.3). Genes: V9L0D5, psph (A0A4W3IDR9)
  O-phospho-D-serine + H2O = D-serine + phosphate [RHEA:24873]
  O-phospho-L-serine + H2O = L-serine + phosphate [RHEA:21208]

Not placed at a step:
Other members. Genes: psat1 (A0A4W3I4J9), psph (A0A4W3IHJ9)
